Pentose phosphate pathway in Methylocapsa palsarum

Class: Carbohydrate degradation. Proteins placed by automatic annotation (unreviewed entries).

Sub-pathway: D-ribose 5-phosphate from D-ribulose 5-phosphate (non-oxidative stage)
Step 1 of 1: ribose-5-phosphate isomerase (EC 5.3.1.6). Genes: rpiA (SAMN05444581_108113, A0A1I3ZR36)
  aldehydo-D-ribose 5-phosphate = D-ribulose 5-phosphate [RHEA:14657]

Sub-pathway: D-glyceraldehyde 3-phosphate and beta-D-fructose 6-phosphate from D-ribose 5-phosphate and D-xylulose 5-phosphate (non-oxidative stage)
Step 2 of 3: transaldolase (EC 2.2.1.2). Genes: tal (SAMN05444581_10339, A0A1I3XCV3), tal (SAMN05444581_11360, A0A1I4B6C0)
  D-sedoheptulose 7-phosphate + D-glyceraldehyde 3-phosphate = D-erythrose 4-phosphate + beta-D-fructose 6-phosphate [RHEA:17053]

Sub-pathway: D-ribulose 5-phosphate from D-glucose 6-phosphate (oxidative stage)
Step 1 of 3: glucose-6-phosphate dehydrogenase (NADP(+)) (EC 1.1.1.49); glucose-6-phosphate dehydrogenase [NAD(P)(+)] (EC 1.1.1.363). Genes: zwf (SAMN05444581_10715, A0A1I3Z2X8), zwf (SAMN05444581_1452, A0A1I4DA96)
  D-glucose 6-phosphate + NADP(+) = 6-phospho-D-glucono-1,5-lactone + NADPH + H(+) [RHEA:15841]
Step 2 of 3: 6-phosphogluconolactonase (EC 3.1.1.31). Genes: pgl (SAMN05444581_107157, A0A1I3Z9Y1)
  6-phospho-D-glucono-1,5-lactone + H2O = 6-phospho-D-gluconate + H(+) [RHEA:12556]

Not placed at a step:
Other members. Genes: SAMN05444581_107158 (A0A1I3Z8M0), SAMN05444581_11361 (A0A1I4B7G0)
